Organism: Eragrostis curvula
Source: MapMan bin assignment (PLAZA 5.0)

Structure (87):
EJB05_26785, EJB05_01334, EJB05_19537, EJB05_04827, EJB05_27570, EJB05_56120, EJB05_21163, EJB05_34243, EJB05_25143, EJB05_40855, EJB05_34221, EJB05_43862, EJB05_52783, EJB05_25130, EJB05_32945, EJB05_22735, EJB05_34241, EJB05_18671, EJB05_57444, EJB05_15493, EJB05_06120, EJB05_56869, EJB05_54921, EJB05_56512, EJB05_57376,
EJB05_05761, EJB05_19460, EJB05_22734, EJB05_43135, EJB05_34244, EJB05_27597, EJB05_21151, EJB05_06334, EJB05_26920, EJB05_40906, EJB05_26918, EJB05_57377, EJB05_07928, EJB05_12113, EJB05_04423, EJB05_16415, EJB05_07115, EJB05_32943, EJB05_48578, EJB05_52036, EJB05_46109, EJB05_04571, EJB05_50718, EJB05_51200, EJB05_31830,
EJB05_31474, EJB05_52192, EJB05_50273, EJB05_34235, EJB05_42060, EJB05_24038, EJB05_24052, EJB05_56181, EJB05_35751, EJB05_07028, EJB05_39619, EJB05_04013, EJB05_17522, EJB05_26917, EJB05_57511, EJB05_22733, EJB05_55285, EJB05_56514, EJB05_26923, EJB05_08236, EJB05_35882, EJB05_12090, EJB05_26921, EJB05_31485, EJB05_31486,
EJB05_12092, EJB05_46106, EJB05_35699, EJB05_56180, EJB05_34252, EJB05_12112, EJB05_19701, EJB05_06697, EJB05_07107, EJB05_07102, EJB05_26919, EJB05_18334

Histone chaperone activities (28):
EJB05_21118, EJB05_46258, EJB05_43724, EJB05_18209, EJB05_44135, EJB05_10254, EJB05_01802, EJB05_33166, EJB05_05478, EJB05_55446, EJB05_37703, EJB05_18118, EJB05_36643, EJB05_44095, EJB05_34694, EJB05_17245, EJB05_31110, EJB05_13109, EJB05_54215, EJB05_50042, EJB05_14163, EJB05_37636, EJB05_55601, EJB05_13036, EJB05_17231,
EJB05_36553, EJB05_37086, EJB05_51193

Post-translational histone modification (237):
EJB05_00021, EJB05_00570, EJB05_00816, EJB05_00825, EJB05_00826, EJB05_00949, EJB05_01332, EJB05_01466, EJB05_02224, EJB05_02394, EJB05_02524, EJB05_02525, EJB05_02535, EJB05_02554, EJB05_02664, EJB05_02817, EJB05_03139, EJB05_03841, EJB05_04016, EJB05_04097, EJB05_04320, EJB05_04466, EJB05_04508, EJB05_04575, EJB05_04763,
EJB05_04960, EJB05_05460, EJB05_05478, EJB05_05583, EJB05_05745, EJB05_05765, EJB05_05969, EJB05_06329, EJB05_06644, EJB05_06659, EJB05_06664, EJB05_06903, EJB05_06942, EJB05_07615, EJB05_07896, EJB05_07991, EJB05_08053, EJB05_08294, EJB05_08679, EJB05_09693, EJB05_09736, EJB05_09842, EJB05_09927, EJB05_09936, EJB05_10530,
EJB05_10601, EJB05_10833, EJB05_10943, EJB05_10967, EJB05_11345, EJB05_11436, EJB05_11564, EJB05_11692, EJB05_11779, EJB05_11815, EJB05_15055, EJB05_15108, EJB05_15161, EJB05_15230, EJB05_15282, EJB05_15423, EJB05_15424, EJB05_15462, EJB05_15464, EJB05_15536, EJB05_15558, EJB05_15873, EJB05_15875, EJB05_15942, EJB05_15944,
EJB05_16034, EJB05_16080, EJB05_16111, EJB05_16129, EJB05_16666, EJB05_16800, EJB05_16810, EJB05_16827, EJB05_16832, EJB05_17012, EJB05_17567, EJB05_17630, EJB05_18025, EJB05_18037, EJB05_18163, EJB05_18683, EJB05_18950, EJB05_19109, EJB05_19277, EJB05_19287, EJB05_19599, EJB05_19639, EJB05_19680, EJB05_19698, EJB05_20102,
EJB05_20741, EJB05_20854, EJB05_21214, EJB05_21232, EJB05_21306, EJB05_22356, EJB05_22685, EJB05_22694, EJB05_23224, EJB05_23520, EJB05_23522, EJB05_24063, EJB05_24801, EJB05_24900, EJB05_25106, EJB05_25250, EJB05_25314, EJB05_25433, EJB05_25438, EJB05_25522, EJB05_27381, EJB05_28235, EJB05_28543, EJB05_28843, EJB05_28901,
EJB05_28978, EJB05_29017, EJB05_29544, EJB05_29550, EJB05_29569, EJB05_30842, EJB05_30987, EJB05_31047, EJB05_31147, EJB05_31151, EJB05_31174, EJB05_31354, EJB05_31376, EJB05_31392, EJB05_31937, EJB05_31942, EJB05_32606, EJB05_32621, EJB05_33040, EJB05_33059, EJB05_33405, EJB05_33444, EJB05_34095, EJB05_34159, EJB05_34744,
EJB05_35097, EJB05_35214, EJB05_35216, EJB05_35555, EJB05_35750, EJB05_36219, EJB05_36637, EJB05_36840, EJB05_36956, EJB05_38139, EJB05_38400, EJB05_39701, EJB05_39727, EJB05_40312, EJB05_40415, EJB05_40869, EJB05_41036, EJB05_41055, EJB05_41317, EJB05_41387, EJB05_42062, EJB05_42063, EJB05_42510, EJB05_42540, EJB05_42541,
EJB05_42761, EJB05_42774, EJB05_42912, EJB05_42916, EJB05_43013, EJB05_43326, EJB05_43519, EJB05_43543, EJB05_43624, EJB05_44457, EJB05_44471, EJB05_44663, EJB05_44684, EJB05_45299, EJB05_46039, EJB05_46408, EJB05_47087, EJB05_47161, EJB05_47248, EJB05_48370, EJB05_48371, EJB05_48380, EJB05_48870, EJB05_48883, EJB05_49013,
EJB05_49570, EJB05_49737, EJB05_49757, EJB05_49764, EJB05_49799, EJB05_49832, EJB05_50063, EJB05_50339, EJB05_50555, EJB05_50816, EJB05_51090, EJB05_51127, EJB05_52061, EJB05_52062, EJB05_52073, EJB05_52491, EJB05_52499, EJB05_53278, EJB05_53471, EJB05_53979, EJB05_54235, EJB05_54707, EJB05_54972, EJB05_55105, EJB05_55484,
EJB05_55485, EJB05_55655, EJB05_55802, EJB05_55809, EJB05_55846, EJB05_56398, EJB05_56982, EJB05_56983, EJB05_57624, EJB05_57943, EJB05_58010, EJB05_58123

Nucleosome remodeling (121):
EJB05_43849 EJB05_39110 EJB05_12329 EJB05_21281 EJB05_18683 EJB05_16361 EJB05_12355 EJB05_11564 EJB05_50063 EJB05_53945 EJB05_22144 EJB05_09494 EJB05_47490 EJB05_58008 EJB05_04412 EJB05_10996 EJB05_54286 EJB05_56863 EJB05_45419 EJB05_39095 EJB05_19642 EJB05_08321 EJB05_31218 EJB05_08294 EJB05_37382
EJB05_33998 EJB05_17494 EJB05_56533 EJB05_15722 EJB05_01086 EJB05_49768 EJB05_10360 EJB05_29525 EJB05_23399 EJB05_21042 EJB05_23410 EJB05_30107 EJB05_43815 EJB05_21028 EJB05_31143 EJB05_28006 EJB05_31190 EJB05_21672 EJB05_02599 EJB05_11454 EJB05_27258 EJB05_31626 EJB05_23467 EJB05_12328 EJB05_23980
EJB05_10712 EJB05_03701 EJB05_15688 EJB05_16749 EJB05_53220 EJB05_33869 EJB05_28027 EJB05_52604 EJB05_43724 EJB05_56399 EJB05_03887 EJB05_28069 EJB05_43155 EJB05_55484 EJB05_33944 EJB05_53979 EJB05_43326 EJB05_56721 EJB05_36637 EJB05_37882 EJB05_24658 EJB05_02988 EJB05_36520 EJB05_30024 EJB05_14777
EJB05_49000 EJB05_19249 EJB05_44685 EJB05_33985 EJB05_28721 EJB05_43315 EJB05_12356 EJB05_32021 EJB05_40056 EJB05_30116 EJB05_40311 EJB05_08135 EJB05_55663 EJB05_23452 EJB05_46408 EJB05_40421 EJB05_22097 EJB05_15708 EJB05_10936 EJB05_03983 EJB05_10858 EJB05_57721 EJB05_25496 EJB05_37407 EJB05_48839
EJB05_14816 EJB05_19578 EJB05_49758 EJB05_24670 EJB05_10894 EJB05_04822 EJB05_23468 EJB05_05972 EJB05_39242 EJB05_30028 EJB05_06603 EJB05_30475 EJB05_45935 EJB05_04701 EJB05_10529 EJB05_38371 EJB05_01743 EJB05_20152 EJB05_07568 EJB05_02986 EJB05_54878

DNA methylation (126):
EJB05_15936 EJB05_32777 EJB05_42703 EJB05_22964 EJB05_53699 EJB05_03907 EJB05_14399 EJB05_16333 EJB05_36885 EJB05_42549 EJB05_56889 EJB05_48401 EJB05_04824 EJB05_47570 EJB05_34644 EJB05_09187 EJB05_16654 EJB05_31568 EJB05_08289 EJB05_07431 EJB05_22926 EJB05_35773 EJB05_57430 EJB05_51492 EJB05_08286
EJB05_37581 EJB05_14330 EJB05_33276 EJB05_00257 EJB05_08792 EJB05_10403 EJB05_48168 EJB05_40279 EJB05_49787 EJB05_04014 EJB05_26978 EJB05_05404 EJB05_07922 EJB05_51963 EJB05_44795 EJB05_41591 EJB05_51546 EJB05_32382 EJB05_24553 EJB05_33327 EJB05_37507 EJB05_50762 EJB05_32923 EJB05_23142 EJB05_56777
EJB05_17503 EJB05_34547 EJB05_02791 EJB05_56890 EJB05_37938 EJB05_43596 EJB05_45961 EJB05_15420 EJB05_37038 EJB05_40564 EJB05_53991 EJB05_41631 EJB05_21921 EJB05_54976 EJB05_54318 EJB05_34609 EJB05_44844 EJB05_44834 EJB05_51015 EJB05_36097 EJB05_44799 EJB05_42385 EJB05_34798 EJB05_16021 EJB05_05396
EJB05_48293 EJB05_42364 EJB05_09211 EJB05_49124 EJB05_37052 EJB05_09144 EJB05_35467 EJB05_56927 EJB05_02756 EJB05_49778 EJB05_51978 EJB05_05784 EJB05_32794 EJB05_29716 EJB05_32380 EJB05_51982 EJB05_15459 EJB05_33689 EJB05_57220 EJB05_39668 EJB05_44712 EJB05_37524 EJB05_32383 EJB05_26995 EJB05_27001
EJB05_42639 EJB05_18017 EJB05_51143 EJB05_48296 EJB05_32321 EJB05_51529 EJB05_03063 EJB05_21684 EJB05_26976 EJB05_23755 EJB05_56354 EJB05_32364 EJB05_13228 EJB05_02755 EJB05_42732 EJB05_05794 EJB05_33667 EJB05_21621 EJB05_31804 EJB05_48294 EJB05_33677 EJB05_46221 EJB05_47190 EJB05_16380 EJB05_44456
EJB05_35404

Organelle machinery (7):
EJB05_01350 EJB05_01422 EJB05_04343 EJB05_25363 EJB05_44079 EJB05_04385 EJB05_04321

MapMan bin: Chromatin organisation
Identifier: 12
Child terms with annotated genes: Chromatin organisation > chromatin structure (87); Chromatin organisation > histone chaperone activities (28); Chromatin organisation > post-translational histone modification (237); Chromatin organisation > nucleosome remodeling (121); Chromatin organisation > DNA methylation (126); Chromatin organisation > organelle machinery (7)
